Organism: Haloterrigena turkmenica DSM 5511, genome GCF_000025325.1 (Euryarchaeota); 1 of 12 orthologous groups of one pathway present.

- TadB, Flp/Tad pilus assembly platform protein TadB (COG4965): HTUR_RS24140 (WP_012945991.1, 604 aa)
Not found in this genome: CpaA (COG4960), CpaB (COG3745), CpaC (COG4964), CpaE (COG4963), CpaF (COG4962), Flp (COG3847), RcpB (COG6008), TadC (COG2064), TadD (COG5010), TadE (COG4961), TadF (COG6007)

Pathway or system: Flp/Tad pili.
